Gut microbiome atlas model msp_0735: Alanine, aspartate and glutamate metabolism
Organism: Monoglobus pectinilyticus (metagenomic species pangenome msp_0735)
19 reactions.
The model file names no subsystems; reactions are grouped by the subsystem or pathway that their identifiers have in BiGG, VMH, KEGG or MetaCyc, so a group may be only a fragment of its pathway.

- H2O + 2-Oxoglutaramate -> NH3 + 2-Oxoglutarate in the cytosol. 2-Oxoglutaramate amidohydrolase (EC 3.5.1.3), no gene assigned.
- NADPH + 2-Oxoglutarate + L-Glutamine + H+ -> NADP + 2 L-Glutamate in the cytosol. L-Glutamate:NADP+ oxidoreductase (transaminating) (EC 1.4.1.13), no gene assigned.
- ATP + NH3 + L-Glutamate -> ADP + Phosphate + L-Glutamine + H+ in the cytosol. L-Glutamate:ammonia ligase (ADP-forming) (EC 6.3.1.2), no gene assigned.
- H2O + L-Glutamine -> NH3 + L-Glutamate in the cytosol. L-Glutamine amidohydrolase (EC 3.5.1.2, 3.5.1.38, 6.3.5.5), no gene assigned.
- 2-Oxoglutarate + L-Aspartate <-> L-Glutamate + Oxaloacetate in the cytosol. L-Aspartate:2-oxoglutarate aminotransferase (EC 2.6.1.1), no gene assigned.
- H2O + ATP + L-Aspartate + L-Glutamine -> PPi + AMP + L-Glutamate + L-Asparagine in the cytosol. L-aspartate:L-glutamine amido-ligase (AMP-forming) (EC 6.3.5.4), no gene assigned.
- H2O + L-Asparagine -> NH3 + L-Aspartate in the cytosol. L-Asparagine amidohydrolase (EC 3.5.1.1, 3.5.1.38), no gene assigned.
- H2O + O2 + L-Aspartate -> NH3 + H2O2 + Oxaloacetate in the cytosol. L-Aspartic acid:oxygen oxidoreductase (deaminating) (EC 1.4.3.2, 1.4.3.16), no gene assigned.
- L-Aspartate + H+ -> CO2 + L-Alanine in the cytosol. L-Aspartate 4-carboxy-lyase (EC 4.1.1.12), no gene assigned.
- L-Aspartate -> NH3 + Fumarate in the cytosol. L-Aspartate ammonia-lyase (EC 3.5.1.38, 4.3.1.1), no gene assigned.
- L-Aspartate <-> D-Aspartate in the cytosol. L-Aspartate racemase (EC 5.1.1.13), no gene assigned.
- ATP + L-Aspartate + Citrulline <-> PPi + AMP + L-Argininosuccinate in the cytosol. L-Citrulline:L-aspartate ligase (AMP-forming) (EC 6.3.4.5), no gene assigned.
- L-Argininosuccinate -> L-Arginine + Fumarate in the cytosol. N-(L-Argininosuccinate) arginie-lyase (EC 4.3.2.1), no gene assigned.
- L-Glutamine + D-fructose-6-phosphate -> L-Glutamate + D-Glucosamine phosphate in the cytosol. L-Glutamine:D-fructose-6-phosphate aminotransferase (hexose (EC 2.6.1.16), no gene assigned.
- NADH + NH3 + 2-Oxoglutarate + H+ -> H2O + NAD + L-Glutamate in the cytosol. L-Glutamate:NAD+ oxidoreductase (deaminating) (EC 1.4.1.2, 1.4.1.3, 1.4.1.4), no gene assigned.
- NADPH + NH3 + 2-Oxoglutarate + H+ -> H2O + NADP + L-Glutamate in the cytosol. L-Glutamate:NADP+ oxidoreductase (deaminating) (EC 1.4.1.3, 1.4.1.4), no gene assigned.
- H2O + 2-Oxosuccinamate -> NH3 + Oxaloacetate in the cytosol. 2-Oxosuccinamate amidohydrolase (EC 3.5.1.3), no gene assigned.
- H2O + NAD + 4-Oxobutanoate -> NADH + Succinate + 2 H+ in the cytosol. Succinate-semialdehyde:NAD+ oxidoreductase (EC 1.2.1.16, 1.2.1.24), no gene assigned.
- H2O + NADP + 4-Oxobutanoate -> NADPH + Succinate + 2 H+ in the cytosol. Succinate-semialdehyde:NADP+ oxidoreductase (EC 1.2.1.16), no gene assigned.